Endocrine resistance - Microcebus murinus (gray mouse lemur)
KEGG pathway mmur01522
Organism: Microcebus murinus (gray mouse lemur) (Eukaryotes > Animals > Mammals > Primates)
Genes are placed on KEGG's reference pathway by orthology. The organism may not use every step.
Class: Human Diseases > Drug resistance: antineoplastic

Endocrine therapy is a key treatment strategy to control or eradicate hormone-responsive breast cancer. The most commonly used endocrine therapy agents are selective estrogen receptor modulators (SERMs, e.g. tamoxifen), estrogen synthesis inhibitors (e.g. aromatase inhibitors (AIs) such as anastrozole, letrozole, and exemestane), and selective estrogen receptor down-regulators (SERDs, e.g. fulvestrant). However, resistance to these agents has become a major clinical obstacle. Mechanisms of endocrine resistance include loss of ER-alpha expression, altered expression of coactivators or coregulators that play a critical role in ER-mediated gene transcription, ligand-independent growth factor signaling cascades that activate kinases and ER-phosphorylation, altered availability of active tamoxifen metabolites regulated by drug-metabolizing enzymes, such as CYP2D6, and deregulation of the cell cycle and apoptotic machinery.

## Interactions and regulation (reference wiring, genes placed by orthology)
  Endoxifen inhibits ESR1/ESR2.
  Fulvestrant (JAN/USP/INN) inhibits ESR1/ESR2.
  Estradiol-17beta has lost its interaction with ESR1/ESR2.
  ESR1/ESR2 binds NCOA3 group (NCOA3, MED1, CARM1, 105856043 [CARM1]).
  Estradiol-17beta activates GPER1.
  GPER1 activates GNAS/105874520 [GNAS].
  GNAS/105874520 [GNAS] activates SRC and ADCY1 group (ADCY1, ADCY2, ADCY3, ADCY4, ADCY5, ADCY6, ADCY7, ADCY8, ADCY9).
  SRC activates MMP2/MMP9.
  MMP2/MMP9 activates HBEGF.
  HBEGF activates HBEGF.
  HBEGF activates EGFR.
  EGFR activates SHC1 group (SHC1, SHC2, SHC3, SHC4) and PIK3CA group (PIK3CA, PIK3CB, PIK3CD, PIK3R2, PIK3R3, PIK3R1).
  SHC1 group activates GRB2.
  GRB2 activates SOS2/SOS1.
  SOS2/SOS1 activates HRAS/KRAS/NRAS.
  HRAS/KRAS/NRAS activates ARAF/BRAF/RAF1.
  ARAF/BRAF/RAF1 activates MAP2K1/MAP2K2 by phosphorylation.
  MAP2K1/MAP2K2 activates MAPK6/MAPK3/MAPK1 by phosphorylation.
  MAPK6/MAPK3/MAPK1 activates JUN and FOS by phosphorylation.
  PIK3CA group indirectly activates AKT1/AKT3/AKT2.
  AKT1/AKT3/AKT2 indirectly activates MTOR.
  MTOR activates RPS6KB2/RPS6KB1.
  RPS6KB2/RPS6KB1 activates NCOA3 group, ESR1/ESR2 and FOS/JUN/SP1 by phosphorylation.
  NCOA3 group binds FOS/JUN/SP1.
  ADCY1 group activates 3',5'-Cyclic AMP.
  3',5'-Cyclic AMP activates PRKACB/PRKACA.
  PRKACB/PRKACA inhibits ARAF/BRAF/RAF1 by phosphorylation.
  PRKACB/PRKACA activates ESR1/ESR2, NCOA3 group, FOS/JUN/SP1 and RPS6KB2/RPS6KB1 by phosphorylation.
  ESR1/ESR2 binds NCOR1.
  IGF1 activates IGF1R.
  IGF1R activates SHC1 group and PIK3CA group.
  GPER1 binds PTK2 and SRC.
  PTK2 binds SRC.
  PTK2 activates PIK3CA group.
  Tamoxifen (INN) activates GPER1.
  ERBB2 activates SHC1 group and PIK3CA group.
  NCOA3 group binds SRC.
  SRC activates ESR1/ESR2, NCOA3 group and FOS/JUN/SP1 by phosphorylation.
  MAPK13 group (MAPK13, MAPK14, MAPK11, MAPK12) activates ESR1/ESR2, NCOA3 group and FOS/JUN/SP1 by phosphorylation.
  JAG1/JAG2 activates NOTCH1 group (NOTCH1, NOTCH2, NOTCH3, NOTCH4).
  BCL2 inhibits BAX, BAD and BIK.
  MAPK8/MAPK10/MAPK9 activates ESR1/ESR2, NCOA3 group and FOS/JUN/SP1 by phosphorylation.
  MDM2 inhibits TP53.
  TP53 activates 105874194 [CDKN2A], CDKN2C, CDKN1A and CDKN1B.
  CDKN1A inhibits CDK4.
  CDK4 inhibits RB1.
  RB1 inhibits E2F1/E2F2/E2F3.
  105874194 [CDKN2A] inhibits CDK4.
  CDKN1B inhibits CDK4.
  CDKN2C inhibits CDK4.
  CCND1 activates CDK4.
  DLL4/DLL3/DLL1 activates NOTCH1 group.

## Genes
  PIK3CA (105855821): phosphatidylinositol 4,5-bisphosphate 3-kinase catalytic subunit alpha isoform isoform X1 [K00922; EC 2.7.1.153]
  PIK3CB (105862660): phosphatidylinositol 4,5-bisphosphate 3-kinase catalytic subunit beta isoform isoform X1 [K00922; EC 2.7.1.153]
  PIK3CD (105886063): phosphatidylinositol 4,5-bisphosphate 3-kinase catalytic subunit delta isoform isoform X1 [K00922; EC 2.7.1.153]
  MMP2 (105866549): 72 kDa type IV collagenase [K01398; EC 3.4.24.24]
  MMP9 (105859286): matrix metalloproteinase-9 [K01403; EC 3.4.24.35]
  CDK4 (105877995): cyclin-dependent kinase 4 [K02089; EC 2.7.11.22]
  BAD (105878474): bcl2-associated agonist of cell death [K02158]
  BAX (105865602): apoptosis regulator BAX isoform X2 [K02159]
  BCL2 (105876728): apoptosis regulator Bcl-2 [K02161]
  NOTCH1 (105880779): neurogenic locus notch homolog protein 1 [K02599]
  PIK3R2 (105855026): phosphatidylinositol 3-kinase regulatory subunit beta [K02649]
  PIK3R3 (105877483): phosphatidylinositol 3-kinase regulatory subunit gamma isoform X1 [K02649]
  PIK3R1 (105881219): phosphatidylinositol 3-kinase regulatory subunit alpha isoform X1 [K02649]
  HRAS (105874032): GTPase HRas [K02833]
  SOS2 (105867678): son of sevenless homolog 2 [K03099]
  SOS1 (105884529): son of sevenless homolog 1 [K03099]
  GPER1 (105868377): G-protein coupled estrogen receptor 1 [K04246]
  PRKACB (105861780): cAMP-dependent protein kinase catalytic subunit beta isoform X2 [K04345; EC 2.7.11.11]
  PRKACA (105867963): cAMP-dependent protein kinase catalytic subunit alpha isoform X1 [K04345; EC 2.7.11.11]
  EGFR (105877217): epidermal growth factor receptor isoform X1 [K04361; EC 2.7.10.1]
  GRB2 (105878936): growth factor receptor-bound protein 2 [K04364]
  BRAF (105873244): serine/threonine-protein kinase B-raf isoform X1 [K04365; EC 2.7.11.1]
  RAF1 (105882676): RAF proto-oncogene serine/threonine-protein kinase isoform X1 [K04366; EC 2.7.11.1]
  MAP2K1 (105868083): dual specificity mitogen-activated protein kinase kinase 1 [K04368; EC 2.7.12.2]
  MAP2K2 (105873938): dual specificity mitogen-activated protein kinase kinase 2 [K04369; EC 2.7.12.2]
  MAPK6 (105870697): mitogen-activated protein kinase 1/3 [K04371; EC 2.7.11.24]
  MAPK3 (105871124): mitogen-activated protein kinase 3 [K04371; EC 2.7.11.24]
  MAPK1 (105877796): mitogen-activated protein kinase 1 [K04371; EC 2.7.11.24]
  FOS (105858849): proto-oncogene c-Fos [K04379]
  MAPK8 (105860097): mitogen-activated protein kinase 8 isoform X1 [K04440; EC 2.7.11.24]
  MAPK10 (105864291): mitogen-activated protein kinase 8/9/10 (c-Jun N-terminal kinase) [K04440; EC 2.7.11.24]
  MAPK9 (105865754): mitogen-activated protein kinase 9 isoform X1 [K04440; EC 2.7.11.24]
  MAPK10 (105874790): mitogen-activated protein kinase 10 isoform X1 [K04440; EC 2.7.11.24]
  MAPK13 (105861389): mitogen-activated protein kinase 13 [K04441; EC 2.7.11.24]
  MAPK14 (105861390): mitogen-activated protein kinase 14 isoform X1 [K04441; EC 2.7.11.24]
  MAPK11 (105885016): mitogen-activated protein kinase 11 isoform X1 [K04441; EC 2.7.11.24]
  MAPK12 (105885017): mitogen-activated protein kinase 12 [K04441; EC 2.7.11.24]
  JUN (105882585): transcription factor AP-1 [K04448]
  TP53 (105877486): cellular tumor antigen p53 [K04451]
  AKT1 (105861093): RAC-alpha serine/threonine-protein kinase isoform X1 [K04456; EC 2.7.11.1]
  AKT3 (105863738): RAC-gamma serine/threonine-protein kinase isoform X1 [K04456; EC 2.7.11.1]
  AKT2 (105876768): RAC-beta serine/threonine-protein kinase isoform X1 [K04456; EC 2.7.11.1]
  CCND1 (105867511): G1/S-specific cyclin-D1 [K04503]
  GNAS (105874518): guanine nucleotide-binding protein G(s) subunit alpha [K04632]
  105874520: guanine nucleotide-binding protein G(s) subunit alpha [K04632]
  NCOR1 (105856305): nuclear receptor corepressor 1 isoform X1 [K04650]
  SP1 (105870777): transcription factor Sp1 [K04684]
  RPS6KB2 (105867475): ribosomal protein S6 kinase beta-2 [K04688; EC 2.7.11.1]
  RPS6KB1 (105874527): ribosomal protein S6 kinase beta-1 isoform X1 [K04688; EC 2.7.11.1]
  ERBB2 (105872099): receptor tyrosine-protein kinase erbB-2 [K05083; EC 2.7.10.1]
  IGF1R (105871266): insulin-like growth factor 1 receptor isoform X1 [K05087; EC 2.7.10.1]
  IGF1 (105875567): insulin-like growth factor I isoform X1 [K05459]
  ABCB11 (105880681): bile salt export pump [K05664]
  SRC (105866030): proto-oncogene tyrosine-protein kinase Src isoform X1 [K05704; EC 2.7.10.2]
  PTK2 (105855154): focal adhesion kinase 1 [K05725; EC 2.7.10.2]
  105856043: type I protein arginine methyltransferase [K05931; EC 2.1.1.319]
  CARM1 (105885442): type I protein arginine methyltransferase [K05931; EC 2.1.1.319]
  DLL4 (105872462): delta-like protein 4 isoform X1 [K06051]
  DLL3 (105876785): delta-like protein 3 [K06051]
  DLL1 (105881075): delta-like protein 1 [K06051]
  JAG1 (105880047): protein jagged-1 [K06052]
  SHC1 (105873192): SHC-transforming protein 1 isoform X1 [K06279]
  RB1 (105855966): retinoblastoma-associated protein isoform X1 [K06618]
  E2F3 (105865199): transcription factor E2F3 isoform X1 [K06620]
  105874194: cyclin-dependent kinase inhibitor 2A [K06621]
  CDKN2C (105877534): cyclin-dependent kinase 4 inhibitor C [K06622]
  CDKN1B (105876702): cyclin-dependent kinase inhibitor 1B [K06624]
  CDKN1A (105861439): cyclin-dependent kinase inhibitor 1 [K06625]
  MDM2 (105884627): LOW QUALITY PROTEIN: E3 ubiquitin-protein ligase Mdm2 [K06643; EC 2.3.2.27]
  MTOR (105886039): serine/threonine-protein kinase mTOR isoform X1 [K07203; EC 2.7.11.1]
  KRAS (105857286): GTPase KRas isoform X1 [K07827]
  NRAS (105878710): GTPase NRas [K07828]
  ADCY1 (105870668): LOW QUALITY PROTEIN: adenylate cyclase type 1 [K08041; EC 4.6.1.1]
  ADCY2 (105859934): adenylate cyclase type 2 [K08042; EC 4.6.1.1]
  ADCY3 (105884349): adenylate cyclase type 3 [K08043; EC 4.6.1.1]
  ADCY4 (105866617): adenylate cyclase type 4 isoform X1 [K08044; EC 4.6.1.1]
  ADCY5 (105879870): LOW QUALITY PROTEIN: adenylate cyclase type 5 [K08045; EC 4.6.1.1]
  ADCY6 (105867497): adenylate cyclase type 6 isoform X1 [K08046; EC 4.6.1.1]
  ADCY7 (105884745): adenylate cyclase type 7 isoform X1 [K08047; EC 4.6.1.1]
  ADCY8 (105882731): adenylate cyclase type 8 isoform X1 [K08048; EC 4.6.1.1]
  ADCY9 (105859653): adenylate cyclase type 9 isoform X2 [K08049; EC 4.6.1.1]
  HBEGF (105862636): proheparin-binding EGF-like growth factor [K08523]
  ESR1 (105858071): estrogen receptor [K08550]
  ESR2 (105878331): estrogen receptor beta isoform X1 [K08551]
  ARAF (105862190): serine/threonine-protein kinase A-Raf isoform X1 [K08845; EC 2.7.11.1]
  E2F2 (105863547): transcription factor E2F2 isoform X1 [K09389]
  NCOA3 (105859273): nuclear receptor coactivator 3 isoform X1 [K11256; EC 2.3.1.48]
  MED1 (105872113): mediator of RNA polymerase II transcription subunit 1 [K15144]
  SHC2 (105860825): SHC-transforming protein 2 isoform X1 [K17447]
  SHC3 (105876163): SHC-transforming protein 3 isoform X1 [K17448]
  SHC4 (105870730): SHC-transforming protein 4 isoform X1 [K17449]
  E2F1 (105866012): transcription factor E2F1 [K17454]
  CYP2D8 (105858587): cytochrome P450 family 2 subfamily D6 [K17712; EC 1.14.14.1]
  105858588: cytochrome P450 family 2 subfamily D6 [K17712; EC 1.14.14.1]
  BIK (105867579): Bcl-2-interacting killer [K18452]
  NOTCH2 (105869800): neurogenic locus notch homolog protein 2 [K20994]
  NOTCH3 (105867903): LOW QUALITY PROTEIN: neurogenic locus notch homolog protein 3 [K20995]
  NOTCH4 (105858142): neurogenic locus notch homolog protein 4 isoform X1 [K20996]
  JAG2 (105861143): protein jagged-2 [K21635]

## Related pathways
  Drug metabolism - cytochrome P450; MAPK signaling pathway; cAMP signaling pathway; Cell cycle; PI3K-Akt signaling pathway; Apoptosis; Notch signaling pathway; Ovarian steroidogenesis
